Pathway: Butanoate metabolism - Peromyscus maniculatus bairdii (prairie deer mouse)
KEGG pathway pmav00650
Organism: Peromyscus maniculatus bairdii (prairie deer mouse) (Eukaryotes > Animals > Mammals > Rodents)
The steps and any description are KEGG's general ones. This genome's genes are matched to them by orthology.
Only part of this genome's gene assignments is listed here.
Class: Metabolism > Carbohydrate metabolism

GABA (gamma-Aminobutyrate) shunt (module M00027, complete in this genome):
(1) L-Glutamate => 4-Aminobutanoate. L-Glutamate <=> 4-Aminobutanoate + CO2 (R00261, EC 4.1.1.15). Catalysed by glutamate decarboxylase: Gad2 (102921469), Gad1 (102926878).
(2) 4-Aminobutanoate <=> Succinate semialdehyde. 4-Aminobutanoate + 2-Oxoglutarate <=> Succinate semialdehyde + L-Glutamate (R01648, EC 2.6.1.19). Catalysed by 4-aminobutyrate aminotransferase / (S)-3-amino-2-methylpropionate transaminase: Abat (102916037).
(3) Succinate semialdehyde => Succinate. Succinate semialdehyde + NAD+ + H2O <=> Succinate + NADH + H+ (R00713, EC 1.2.1.24). Catalysed by succinate-semialdehyde dehydrogenase: Aldh5a1 (102909686).

Ketone body biosynthesis, acetyl-CoA => acetoacetate/3-hydroxybutyrate/acetone (module M00088, partly present):
(1) Acetyl-CoA <=> Acetoacetyl-CoA. 2 Acetyl-CoA <=> CoA + Acetoacetyl-CoA (R00238, EC 2.3.1.9). Catalysed by acetyl-CoA C-acetyltransferase: Acat1 (102925324).
(2) Acetoacetyl-CoA + Acetyl-CoA => (S)-3-Hydroxy-3-methylglutaryl-CoA. (S)-3-Hydroxy-3-methylglutaryl-CoA + CoA <=> Acetyl-CoA + H2O + Acetoacetyl-CoA (R01978, EC 2.3.3.10). Catalysed by hydroxymethylglutaryl-CoA synthase: Hmgcs1 (102911739), Hmgcs2 (102919187).
(3) (S)-3-Hydroxy-3-methylglutaryl-CoA => Acetoacetate + Acetyl-CoA. (S)-3-Hydroxy-3-methylglutaryl-CoA <=> Acetyl-CoA + Acetoacetate (R01360, EC 4.1.3.4). Catalysed by hydroxymethylglutaryl-CoA lyase: Hmgcll1 (102911246), Hmgcl (102914337).
(4) Acetoacetate <=> (R)-3-Hydroxybutanoate. (R)-3-Hydroxybutanoate + NAD+ <=> Acetoacetate + NADH + H+ (R01361, EC 1.1.1.30). Catalysed by 3-hydroxybutyrate dehydrogenase: Bdh1 (102923369).
(5) From the product of step 3: Acetoacetate => Acetone. Reaction R01366.

Further reactions:
  Acetoacetate <=> Acetoacetyl-CoA. Succinyl-CoA + Acetoacetate <=> Succinate + Acetoacetyl-CoA (R00410, EC 2.8.3.5). Catalysed by 3-oxoacid CoA-transferase: Oxct2 (102908077), Oxct1 (102916239), 143271980.
  Acetoacetate => Acetoacetyl-CoA. ATP + Acetoacetate + CoA <=> AMP + Diphosphate + Acetoacetyl-CoA (R01357, EC 6.2.1.16). Catalysed by acetoacetyl-CoA synthetase: Aacs (102919634).
  Butanoyl-CoA => Crotonoyl-CoA. Butanoyl-CoA + FAD <=> FADH2 + Crotonoyl-CoA (R01175, EC 1.3.8.1). Catalysed by butyryl-CoA dehydrogenase: Acads (102907913).
  Butanoic acid => Butanoyl-CoA. ATP + Butanoic acid + CoA <=> AMP + Diphosphate + Butanoyl-CoA (R01176, EC 6.2.1.2). Catalysed by medium-chain acyl-CoA synthetase: Acsm5 (102919009), Acsm2b (102919300), Acsm4 (102920335), Acsm3 (102920955); medium-chain acyl-CoA ligase / lipoate-activating enzyme: Acsm1 (102919609).
  Crotonoyl-CoA <=> (S)-3-Hydroxybutanoyl-CoA. (S)-3-Hydroxybutanoyl-CoA <=> Crotonoyl-CoA + H2O (R03026, EC 4.2.1.17). Catalysed by enoyl-CoA hydratase: Echs1 (102918810); enoyl-CoA hydratase / 3-hydroxyacyl-CoA dehydrogenase / 3,2-trans-enoyl-CoA isomerase: Ehhadh (102908583); enoyl-CoA hydratase / long-chain 3-hydroxyacyl-CoA dehydrogenase: Hadha (102911658).
  (S)-3-Hydroxybutanoyl-CoA <=> Acetoacetyl-CoA. (S)-3-Hydroxybutanoyl-CoA + NAD+ <=> Acetoacetyl-CoA + NADH + H+ (R01975, EC 1.1.1.35). Catalysed by 3-hydroxyacyl-CoA dehydrogenase: Hadh (102905727); enoyl-CoA hydratase / 3-hydroxyacyl-CoA dehydrogenase / 3,2-trans-enoyl-CoA isomerase: Ehhadh.
  2-Oxoglutarate => 2-Hydroxyglutarate. 2-Hydroxyglutarate + FAD <=> 2-Oxoglutarate + FADH2 (R03534, EC 1.1.99.2). Catalysed by 2-hydroxyglutarate dehydrogenase: L2hgdh (102905703).

Modules complete in this genome:
  GABA (gamma-Aminobutyrate) shunt (M00027)
